Organism: Hordeum vulgare
Source: PlantRegMap
Method: promoter motif matches that lie in conserved elements or pass the FunTFBS conservation filter

Targets with a functional binding site (FunTFBS) (189):
MLOC_69406, MLOC_69458, MLOC_14982, MLOC_54029, MLOC_75113, MLOC_19246, MLOC_25824, MLOC_19176, MLOC_36571, MLOC_59006, MLOC_18425, MLOC_14452, MLOC_36840, MLOC_74552, MLOC_50786, MLOC_19573, MLOC_73976, MLOC_6485, MLOC_3802, MLOC_58641, MLOC_65594, MLOC_22427, MLOC_72532, MLOC_33315, MLOC_61638,
MLOC_51002, MLOC_4953, MLOC_63287, MLOC_60617, MLOC_72158, MLOC_19862, MLOC_56552, MLOC_53459, MLOC_64109, MLOC_60492, MLOC_1517, MLOC_39433, MLOC_55426, MLOC_54045, MLOC_61883, MLOC_4360, MLOC_49104, MLOC_58506, MLOC_56793, MLOC_23809, MLOC_59737, MLOC_57112, MLOC_43985, MLOC_13402, MLOC_16950,
MLOC_5805, MLOC_60854, MLOC_56087, MLOC_6928, MLOC_44656, MLOC_23553, MLOC_32522, MLOC_19974, MLOC_16240, MLOC_51039, MLOC_59481, MLOC_56293, MLOC_70512, MLOC_58950, MLOC_3539, MLOC_78748, MLOC_35254, MLOC_59162, MLOC_38722, MLOC_62356, MLOC_38051, MLOC_15962, MLOC_45838, MLOC_18654, MLOC_67281,
MLOC_4904, MLOC_58813, MLOC_64852, MLOC_54122, MLOC_5533, MLOC_79909, MLOC_74802, MLOC_50426, MLOC_69420, MLOC_64842, MLOC_44501, MLOC_53991, MLOC_20729, MLOC_20296, MLOC_34932, MLOC_17789, MLOC_12194, MLOC_58104, MLOC_12725, MLOC_18664, MLOC_28407, MLOC_55870, MLOC_17409, MLOC_58453, MLOC_74889,
MLOC_11933, MLOC_30800, MLOC_3550, MLOC_59193, MLOC_11474, MLOC_66578, MLOC_44021, MLOC_65405, MLOC_68578, MLOC_52841, MLOC_38289, MLOC_29832, MLOC_4674, MLOC_66580, MLOC_43512, MLOC_37629, MLOC_72553, MLOC_1619, MLOC_43415, MLOC_36515, MLOC_57419, MLOC_60931, MLOC_29419, MLOC_40252, MLOC_15730,
MLOC_34923, MLOC_64369, MLOC_63441, MLOC_10651, MLOC_71024, MLOC_3792, MLOC_5263, MLOC_69107, MLOC_52684, MLOC_26190, MLOC_53750, MLOC_44134, MLOC_4116, MLOC_64244, MLOC_52254, MLOC_23451, MLOC_58105, MLOC_36871, MLOC_45093, MLOC_980, MLOC_38578, MLOC_31860, MLOC_59245, MLOC_52657, MLOC_50390,
MLOC_81592, MLOC_37259, MLOC_23074, MLOC_36787, MLOC_80384, MLOC_55007, MLOC_31327, MLOC_21779, MLOC_75469, MLOC_59733, MLOC_53271, MLOC_80218, MLOC_75523, MLOC_5777, MLOC_15014, MLOC_71611, MLOC_31262, MLOC_57210, MLOC_39833, MLOC_4421, MLOC_55602, MLOC_61025, MLOC_3165, MLOC_7058, MLOC_36648,
MLOC_62810, MLOC_18116, MLOC_44316, MLOC_14945, MLOC_55525, MLOC_63613, MLOC_1790, MLOC_37773, MLOC_11780, MLOC_60418, MLOC_74810, MLOC_56953, MLOC_35750, MLOC_70474

Targets with a motif in a conserved element (640):
MLOC_4163 MLOC_61069 MLOC_12949 MLOC_68084 MLOC_4525 MLOC_76734 MLOC_12844 MLOC_60425 MLOC_15720 MLOC_60655 MLOC_56769 MLOC_54816 MLOC_36705 MLOC_6077 MLOC_37060 MLOC_77105 MLOC_66753 MLOC_38100 MLOC_68887 MLOC_70012 MLOC_36349 MLOC_37046 MLOC_58111 MLOC_57440 MLOC_43986
MLOC_4927 MLOC_55343 MLOC_20119 MLOC_37042 MLOC_44708 MLOC_64293 MLOC_73178 MLOC_52270 MLOC_7930 MLOC_37184 MLOC_67991 MLOC_63774 MLOC_61464 MLOC_67879 MLOC_7329 MLOC_52344 MLOC_64398 MLOC_53255 MLOC_75096 MLOC_19804 MLOC_37768 MLOC_71991 MLOC_28289 MLOC_55144 MLOC_77378
MLOC_73020 MLOC_11990 MLOC_16803 MLOC_57204 MLOC_52133 MLOC_11475 MLOC_45355 MLOC_16769 MLOC_70472 MLOC_38044 MLOC_53682 MLOC_62887 MLOC_52361 MLOC_58165 MLOC_62015 MLOC_12265 MLOC_37765 MLOC_17465 MLOC_61131 MLOC_37117 MLOC_73101 MLOC_52027 MLOC_31445 MLOC_56199 MLOC_74794
MLOC_75844 MLOC_55928 MLOC_79089 MLOC_38181 MLOC_1318 MLOC_71396 MLOC_13452 MLOC_71008 MLOC_73371 MLOC_44697 MLOC_73842 MLOC_13796 MLOC_39399 MLOC_4251 MLOC_71128 MLOC_54346 MLOC_61514 MLOC_62056 MLOC_20140 MLOC_15812 MLOC_76378 MLOC_24214 MLOC_79084 MLOC_50944 MLOC_5432
MLOC_80759 MLOC_33897 MLOC_73012 MLOC_1566 MLOC_25343 MLOC_80428 MLOC_1168 MLOC_52893 MLOC_48122 MLOC_4355 MLOC_56050 MLOC_64159 MLOC_61698 MLOC_5034 MLOC_12322 MLOC_10269 MLOC_52302 MLOC_59555 MLOC_28318 MLOC_66683 MLOC_53224 MLOC_10541 MLOC_52961 MLOC_16636 MLOC_38373
MLOC_4631 MLOC_63768 MLOC_10174 MLOC_6544 MLOC_36078 MLOC_66020 MLOC_9793 MLOC_62992 MLOC_54194 MLOC_45226 MLOC_47205 MLOC_57482 MLOC_10838 MLOC_5655 MLOC_59262 MLOC_77966 MLOC_66875 MLOC_8529 MLOC_13090 MLOC_64370 MLOC_18286 MLOC_59853 MLOC_50218 MLOC_18166 MLOC_61309
MLOC_67639 MLOC_4229 MLOC_14804 MLOC_52804 MLOC_48422 EPlHVUG00000010003 MLOC_20901 MLOC_51490 MLOC_17462 MLOC_55125 MLOC_70143 MLOC_52582 MLOC_5582 MLOC_52040 MLOC_54919 MLOC_70557 MLOC_56418 MLOC_75175 MLOC_45296 MLOC_53639 MLOC_16021 MLOC_61122 MLOC_13768 MLOC_64902 MLOC_7973
MLOC_61785 MLOC_75029 MLOC_68871 MLOC_69803 MLOC_74755 EPlHVUG00000010002 MLOC_19779 MLOC_70917 MLOC_44292 MLOC_10689 MLOC_53190 MLOC_6072 MLOC_25162 MLOC_31219 MLOC_14891 MLOC_24962 MLOC_64898 MLOC_65674 MLOC_79669 MLOC_59904 MLOC_72304 MLOC_52781 MLOC_4817 MLOC_18077 MLOC_67584
MLOC_81641 MLOC_13995 MLOC_79577 MLOC_78625 MLOC_59008 MLOC_4038 MLOC_51867 MLOC_75215 MLOC_59736 MLOC_6187 MLOC_80310 MLOC_39944 MLOC_73715 MLOC_68143 MLOC_21266 MLOC_1701 MLOC_5647 MLOC_5102 MLOC_6926 MLOC_67120 MLOC_45353 MLOC_39454 MLOC_39000 MLOC_62900 MLOC_39307
MLOC_18092 MLOC_3122 MLOC_65509 MLOC_5271 MLOC_12419 MLOC_36659 MLOC_60693 MLOC_45195 MLOC_36621 MLOC_47473 MLOC_60436 MLOC_47118 MLOC_27932 MLOC_32914 MLOC_45241 MLOC_6699 MLOC_68783 MLOC_66063 MLOC_21378 MLOC_70161 MLOC_55468 MLOC_44164 MLOC_64318 MLOC_61215 MLOC_52652
MLOC_66325 MLOC_22700 MLOC_8150 MLOC_4490 MLOC_75234 MLOC_15155 MLOC_27849 MLOC_56311 MLOC_53590 MLOC_73546 MLOC_9943 MLOC_15973 MLOC_4069 MLOC_65286 MLOC_57297 MLOC_19293 MLOC_39728 MLOC_54886 MLOC_44349 MLOC_58931 MLOC_52719 MLOC_38042 MLOC_36962 MLOC_72163 MLOC_6171
MLOC_3842 MLOC_66368 MLOC_2650 MLOC_57915 MLOC_841 MLOC_40267 MLOC_36345 MLOC_56571 MLOC_67940 MLOC_59283 MLOC_16328 MLOC_7540 MLOC_36344 MLOC_23576 EPlHVUG00000010054 MLOC_53379 MLOC_54468 MLOC_75889 MLOC_63153 MLOC_56112 MLOC_64217 MLOC_75365 MLOC_33437 MLOC_13523 MLOC_5072
MLOC_5656 MLOC_65471 MLOC_61704 MLOC_53644 MLOC_56252 MLOC_78241 MLOC_1396 MLOC_77866 MLOC_43495 MLOC_57220 MLOC_70897 MLOC_58915 MLOC_80541 MLOC_6679 MLOC_51927 MLOC_44144 MLOC_79108 MLOC_70247 MLOC_16402 MLOC_11124 MLOC_57621 MLOC_30872 MLOC_11261 MLOC_2346 MLOC_6697
MLOC_20389 MLOC_6239 MLOC_8254 MLOC_48801 MLOC_4847 MLOC_13255 MLOC_80827 MLOC_13014 MLOC_74893 MLOC_73913 MLOC_62339 MLOC_57623 MLOC_12925 MLOC_51198 MLOC_81248 MLOC_37257 MLOC_37263 MLOC_70248 MLOC_59831 MLOC_74050 MLOC_43008 MLOC_52465 MLOC_6659 MLOC_17755 MLOC_13922
MLOC_81643 MLOC_8484 MLOC_17616 MLOC_12141 MLOC_45051 MLOC_10949 MLOC_19267 MLOC_74482 MLOC_48833 MLOC_68511 MLOC_50091 MLOC_61257 MLOC_64493 MLOC_20807 MLOC_53364 MLOC_50488 MLOC_5637 MLOC_36554 MLOC_61925 MLOC_5946 MLOC_58725 MLOC_77958 MLOC_17093 MLOC_73565 MLOC_75203
MLOC_21858 MLOC_5375 MLOC_59817 MLOC_11225 MLOC_11620 MLOC_49313 MLOC_14078 MLOC_12375 MLOC_66349 MLOC_64689 MLOC_54490 MLOC_64013 MLOC_5787 MLOC_12860 MLOC_55971 MLOC_6212 MLOC_23129 MLOC_64571 MLOC_50917 MLOC_14199 MLOC_52444 MLOC_44070 MLOC_13504 MLOC_69715 MLOC_37173
MLOC_28815 MLOC_35138 MLOC_37433 MLOC_75884 MLOC_75935 MLOC_4537 MLOC_77560 MLOC_49400 MLOC_38387 MLOC_64517 MLOC_52402 MLOC_356 MLOC_36300 MLOC_55982 MLOC_4757 MLOC_58704 MLOC_42504 MLOC_22247 MLOC_43957 MLOC_56230 MLOC_36898 MLOC_51800 MLOC_5481 MLOC_69575 MLOC_75057
MLOC_54247 MLOC_59510 MLOC_26281 MLOC_5720 MLOC_58312 MLOC_45261 MLOC_75843 MLOC_65009 MLOC_11312 MLOC_11190 MLOC_18160 MLOC_10962 MLOC_64307 MLOC_66217 MLOC_34502 MLOC_54863 MLOC_51713 MLOC_52238 MLOC_44411 MLOC_12474 MLOC_56832 MLOC_65909 MLOC_64057 MLOC_60059 MLOC_3613
MLOC_63133 MLOC_79952 MLOC_14123 MLOC_15843 MLOC_71277 MLOC_70132 MLOC_61587 MLOC_73381 MLOC_77155 MLOC_66607 MLOC_50785 MLOC_36692 MLOC_67881 MLOC_65555 MLOC_52523 MLOC_57995 MLOC_75500 MLOC_56708 MLOC_36985 MLOC_39042 MLOC_62606 MLOC_59758 MLOC_63320 MLOC_79278 MLOC_2218
MLOC_14127 MLOC_69056 MLOC_70179 MLOC_12127 MLOC_39145 MLOC_43879 MLOC_57334 MLOC_69438 MLOC_77535 MLOC_17327 MLOC_37377 MLOC_69136 MLOC_63156 MLOC_6176 MLOC_6377 MLOC_67303 MLOC_12263 MLOC_76178 MLOC_51938 MLOC_59501 MLOC_81294 MLOC_66474 MLOC_74972 MLOC_60497 MLOC_62427
MLOC_7406 MLOC_64440 MLOC_14183 MLOC_72525 MLOC_5001 MLOC_64166 MLOC_10879 MLOC_74175 MLOC_62485 MLOC_4558 MLOC_48938 MLOC_63538 MLOC_4745 MLOC_15114 MLOC_37867 MLOC_15830 MLOC_73613 MLOC_14167 MLOC_72308 MLOC_60863 MLOC_30769 MLOC_49687 MLOC_52916 MLOC_40510 MLOC_52660
MLOC_56893 MLOC_58335 MLOC_6964 MLOC_57016 MLOC_3247 MLOC_4101 MLOC_27844 MLOC_14398 MLOC_81023 MLOC_21503 MLOC_39504 MLOC_44625 MLOC_59293 MLOC_76258 MLOC_21234 MLOC_65095 MLOC_39835 MLOC_51604 MLOC_59105 MLOC_80513 MLOC_81829 MLOC_72488 MLOC_56821 MLOC_37044 MLOC_76355
MLOC_68976 MLOC_10938 MLOC_81994 MLOC_6925 MLOC_37670 MLOC_17001 MLOC_34388 MLOC_37252 MLOC_16226 MLOC_2682 MLOC_7554 MLOC_71412 MLOC_47147 MLOC_40457 MLOC_2097 MLOC_62236 MLOC_61509 MLOC_77608 MLOC_13910 MLOC_44823 MLOC_7242 MLOC_47904 MLOC_20862 MLOC_52671 MLOC_37224
MLOC_56120 MLOC_62713 MLOC_20891 MLOC_6122 MLOC_68609 MLOC_23107 MLOC_56289 MLOC_62186 MLOC_6059 MLOC_60093 MLOC_78652 MLOC_61124 MLOC_14580 MLOC_71241 MLOC_60291 MLOC_26643 MLOC_49340 MLOC_71685 MLOC_34598 MLOC_77438 MLOC_72117 MLOC_6156 MLOC_69039 MLOC_54935 MLOC_39738
MLOC_1956 MLOC_43331 MLOC_74014 MLOC_49756 MLOC_41589 MLOC_45041 MLOC_4208 MLOC_7174 MLOC_64929 MLOC_12672 MLOC_23774 MLOC_12965 MLOC_45092 MLOC_5294 MLOC_57313 MLOC_63447 EPlHVUG00000010023 MLOC_68032 MLOC_66223 MLOC_36623 MLOC_38414 MLOC_56572 MLOC_40390 MLOC_11607 MLOC_58706
MLOC_7940 MLOC_13277 MLOC_36949 MLOC_60179 MLOC_68641 MLOC_15703 MLOC_66719 MLOC_57752 MLOC_71332 MLOC_22013 MLOC_51884 MLOC_12912 MLOC_75882 MLOC_43893 MLOC_56521

Regulon: MLOC_3855 targets
